Solute transport > carrier-mediated transport > APC superfamily > borate transporter (BOR)
Chenopodium quinoa, MapMan bin assignment (PLAZA 5.0)

Identifier: 24.2.3.6
Parent bin: Solute transport > carrier-mediated transport > APC superfamily

Genes assigned to this bin (15):
LOC110732978, AUR62030954, AUR62006474, LOC110700384, LOC110732974, LOC110698704, AUR62006473, AUR62016394, LOC110732172, LOC110734230, AUR62011578, AUR62011582, LOC110732981, AUR62016396, LOC110703033
